Organism: Hordeum vulgare
Source: PlantRegMap
Method: promoter motif matches that lie in conserved elements or pass the FunTFBS conservation filter

Targets with a functional binding site (FunTFBS) (22):
MLOC_11793, MLOC_13943, MLOC_22488, MLOC_3618, MLOC_56459, MLOC_57672, MLOC_62610, MLOC_63574, MLOC_63578, MLOC_64408, MLOC_6534, MLOC_65477, MLOC_65562, MLOC_6659, MLOC_67682, MLOC_69114, MLOC_7175, MLOC_72016, MLOC_74541, MLOC_74876, MLOC_77985, MLOC_78806

Targets with a motif in a conserved element (50):
MLOC_123, MLOC_12438, MLOC_13836, MLOC_13998, MLOC_14884, MLOC_18359, MLOC_23578, MLOC_34487, MLOC_34919, MLOC_34955, MLOC_35019, MLOC_36505, MLOC_37225, MLOC_37536, MLOC_37787, MLOC_37906, MLOC_38452, MLOC_38505, MLOC_39545, MLOC_39568, MLOC_4055, MLOC_44080, MLOC_51197, MLOC_52092, MLOC_5229,
MLOC_52471, MLOC_53288, MLOC_53744, MLOC_54606, MLOC_55253, MLOC_56649, MLOC_57021, MLOC_57081, MLOC_59019, MLOC_5947, MLOC_61094, MLOC_61516, MLOC_62402, MLOC_6269, MLOC_64517, MLOC_66580, MLOC_68299, MLOC_70443, MLOC_70684, MLOC_72089, MLOC_74014, MLOC_74873, MLOC_7518, MLOC_80337, MLOC_8076

Regulon: MLOC_63066 targets
